# N-Glycan biosynthesis - Sturnus vulgaris (common starling)
KEGG pathway svg00510
Organism: Sturnus vulgaris (common starling) (Eukaryotes > Animals > Birds > Passeriformes)
Projected from a reference pathway through KEGG orthologs, so not all of it need apply to this organism.
Class: Metabolism > Glycan biosynthesis and metabolism

[N-glycan precursor biosynthesis (module M00055, complete in this genome)]
1) Dolichyl phosphate => N-Acetyl-D-glucosaminyldiphosphodolichol. UDP-N-acetyl-alpha-D-glucosamine + Dolichyl phosphate <=> UMP + N-Acetyl-D-glucosaminyldiphosphodolichol (R05969, EC 2.7.8.15). Catalysed by UDP-N-acetylglucosamine--dolichyl-phosphate N-acetylglucosaminephosphotransferase: DPAGT1 (106863951).
2) N-Acetyl-D-glucosaminyldiphosphodolichol => N,N'-Chitobiosyldiphosphodolichol. UDP-N-acetyl-D-glucosamine + N-Acetyl-D-glucosaminyldiphosphodolichol <=> UDP + N,N'-Chitobiosyldiphosphodolichol (R05970, EC 2.4.1.141). Catalysed by beta-1,4-N-acetylglucosaminyltransferase: ALG13 (106853675), 106853780; beta-1,4-N-acetylglucosaminyltransferase: ALG14 (106858129).
3) N,N'-Chitobiosyldiphosphodolichol => (GlcNAc)2 (Man)1 (PP-Dol)1. GDP-D-mannose + N,N'-Chitobiosyldiphosphodolichol <=> GDP + G00003 (R05972, EC 2.4.1.142). Catalysed by beta-1,4-mannosyltransferase: ALG1 (106860637).
4) (GlcNAc)2 (Man)1 (PP-Dol)1 => (GlcNAc)2 (Man)2 (PP-Dol)1. GDP-D-mannose + G00003 <=> GDP + G00004 (R05973, EC 2.4.1.132). Catalysed by alpha-1,3/alpha-1,6-mannosyltransferase: ALG2 (106852514).
5) (GlcNAc)2 (Man)2 (PP-Dol)1 => (GlcNAc)2 (Man)3 (PP-Dol)1. GDP-D-mannose + G00004 <=> GDP + G00005 (R06238, EC 2.4.1.257). Catalysed by alpha-1,3/alpha-1,6-mannosyltransferase: ALG2.
6) (GlcNAc)2 (Man)3 (PP-Dol)1 => (GlcNAc)2 (Man)4 (PP-Dol)1. G00005 + GDP-D-mannose <=> G10526 + GDP (R06127, EC 2.4.1.131). Catalysed by alpha-1,2-mannosyltransferase: ALG11 (106848747).
7) (GlcNAc)2 (Man)4 (PP-Dol)1 => (GlcNAc)2 (Man)5 (PP-Dol)1. G10526 + GDP-D-mannose <=> G00006 + GDP (R06128, EC 2.4.1.131). Catalysed by alpha-1,2-mannosyltransferase: ALG11.
8) (GlcNAc)2 (Man)5 (PP-Dol)1 => (GlcNAc)2 (Man)6 (PP-Dol)1. Dolichyl phosphate D-mannose + G00006 <=> Dolichyl phosphate + G10595 (R06258, EC 2.4.1.258). Catalysed by alpha-1,3-mannosyltransferase: ALG3 (106850402).
9) (GlcNAc)2 (Man)6 (PP-Dol)1 => (GlcNAc)2 (Man)7 (PP-Dol)1. Dolichyl phosphate D-mannose + G10595 <=> Dolichyl phosphate + G10596 (R06259, EC 2.4.1.259). Catalysed by alpha-1,2-mannosyltransferase: ALG9 (106858188).
10) (GlcNAc)2 (Man)7 (PP-Dol)1 => (GlcNAc)2 (Man)8 (PP-Dol)1. Dolichyl phosphate D-mannose + G10596 <=> Dolichyl phosphate + G10597 (R06260, EC 2.4.1.260). Catalysed by alpha-1,6-mannosyltransferase: ALG12 (106848792).
11) (GlcNAc)2 (Man)8 (PP-Dol)1 => (GlcNAc)2 (Man)9 (PP-Dol)1. Dolichyl phosphate D-mannose + G10597 <=> Dolichyl phosphate + G00007 (R06261, EC 2.4.1.261). Catalysed by alpha-1,2-mannosyltransferase: ALG9.
12) From the substrate of step 1: Dolichyl phosphate => Dolichyl beta-D-glucosyl phosphate. UDP-glucose + Dolichyl phosphate <=> UDP + Dolichyl beta-D-glucosyl phosphate (R01005, EC 2.4.1.117). Catalysed by dolichyl-phosphate beta-glucosyltransferase: ALG5 (106848770).
13) Dolichyl beta-D-glucosyl phosphate + (GlcNAc)2 (Man)9 (PP-Dol)1 => (Glc)1 (GlcNAc)2 (Man)9 (PP-Dol)1. Dolichyl D-glucosyl phosphate + G00007 <=> Dolichyl phosphate + G10598 (R06262, EC 2.4.1.267). Catalysed by alpha-1,3-glucosyltransferase: ALG6 (106849727).
14) (Glc)1 (GlcNAc)2 (Man)9 (PP-Dol)1 => (Glc)2 (GlcNAc)2 (Man)9 (PP-Dol)1. Dolichyl D-glucosyl phosphate + G10598 <=> Dolichyl phosphate + G10599 (R06263, EC 2.4.1.265). Catalysed by alpha-1,3-glucosyltransferase: ALG8 (106852854).
15) (Glc)2 (GlcNAc)2 (Man)9 (PP-Dol)1 => (Glc)3 (GlcNAc)2 (Man)9 (PP-Dol)1. Dolichyl D-glucosyl phosphate + G10599 <=> Dolichyl phosphate + G00008 (R06264, EC 2.4.1.256). Catalysed by alpha-1,2-glucosyltransferase: ALG10 (106848807).

[N-glycan biosynthesis, complex type (module M00075, complete in this genome)]
1) (GlcNAc)3 (Man)5 (Asn)1 => (GlcNAc)3 (Man)3 (Asn)1. G00013 + 2 H2O <=> G00014 + 2 alpha-D-Mannose (R05984, EC 3.2.1.114). Catalysed by alpha-mannosidase II: MAN2A1 (106853824), MAN2A2 (106860150).
2) (GlcNAc)3 (Man)3 (Asn)1 => (GlcNAc)4 (Man)3 (Asn)1. UDP-N-acetyl-D-glucosamine + G00014 <=> UDP + G00015 (R05985, EC 2.4.1.143). Catalysed by alpha-1,6-mannosyl-glycoprotein beta-1,2-N-acetylglucosaminyltransferase: MGAT2 (106858937).
3) (GlcNAc)4 (Man)3 (Asn)1 => (GlcNAc)5 (Man)3 (Asn)1. UDP-N-acetyl-D-glucosamine + G00015 <=> UDP + G00019 (R05986, EC 2.4.1.144). Catalysed by beta-1,4-mannosyl-glycoprotein beta-1,4-N-acetylglucosaminyltransferase: MGAT3 (106858553).
4) From the product of step 2: (GlcNAc)4 (Man)3 (Asn)1 => (GlcNAc)5 (Man)3 (Asn)1. UDP-N-acetyl-D-glucosamine + G00015 <=> UDP + G00020 (R05987, EC 2.4.1.145). Catalysed by alpha-1,3-mannosylglycoprotein beta-1,4-N-acetylglucosaminyltransferase A/B: MGAT4D (106854823), MGAT4B (106859572), MGAT4A (106863321).
5) (GlcNAc)5 (Man)3 (Asn)1 => (GlcNAc)6 (Man)3 (Asn)1. UDP-N-acetyl-D-glucosamine + G00020 <=> UDP + G00021 (R05991, EC 2.4.1.155). Catalysed by alpha-1,3(6)-mannosylglycoprotein beta-1,6-N-acetyl-glucosaminyltransferase: MGAT5 (106849912); mannosyl alpha-1,6-glycoprotein beta-1,6-N-acetyl-glucosaminyltransferase, isozyme B: MGAT5B (106860974).
6) (GlcNAc)6 (Man)3 (Asn)1 => (GlcNAc)7 (Man)3 (Asn)1. UDP-N-acetyl-D-glucosamine + G00021 <=> UDP + G00022 (R05992, EC 2.4.1.201). Catalysed by alpha-1,3-mannosylglycoprotein beta-1,4-N-acetylglucosaminyltransferase C: MGAT4C (106860640), 106862780.
7) From the product of step 2: (GlcNAc)4 (Man)3 (Asn)1 => Core fucose. GDP-L-fucose + G00015 <=> GDP + Core fucose (R05988, EC 2.4.1.68). Catalysed by glycoprotein 6-alpha-L-fucosyltransferase: FUT8 (106856510).
8) Core fucose => (Gal)2 (GlcNAc)4 (LFuc)1 (Man)3 (Asn)1. 2 UDP-D-galactose + Core fucose <=> 2 UDP + G00017 (R05989, EC 2.4.1.38). Catalysed by beta-1,4-galactosyltransferase 1: B4GALT1 (106860347); beta-1,4-galactosyltransferase 2: B4GALT2 (106850634); beta-1,4-galactosyltransferase 3: 106861702, B4GALT3 (106862335).
9) (Gal)2 (GlcNAc)4 (LFuc)1 (Man)3 (Asn)1 => DS 3. 2 CMP-N-acetylneuraminate + G00017 <=> 2 CMP + DS 3 (R05990, EC 2.4.3.1). Catalysed by beta-galactoside alpha-2,6-sialyltransferase (sialyltransferase 1): ST6GAL1 (106849587).

[N-glycan precursor trimming (module M00073, complete in this genome)]
1) (Glc)3 (GlcNAc)2 (Man)9 (Asn)1 => (Glc)2 (GlcNAc)2 (Man)9 (Asn)1. H2O + G00009 <=> beta-D-Glucose + G00171 (R05979, EC 3.2.1.106). Catalysed by mannosyl-oligosaccharide glucosidase: MOGS (106853105).
2) (Glc)2 (GlcNAc)2 (Man)9 (Asn)1 => (Glc)1 (GlcNAc)2 (Man)9 (Asn)1. H2O + G00171 <=> D-Glucose + G00010 (R05980, EC 3.2.1.207). Catalysed by mannosyl-oligosaccharide alpha-1,3-glucosidase: GANAB (106864161).
3) (Glc)1 (GlcNAc)2 (Man)9 (Asn)1 => (GlcNAc)2 (Man)9 (Asn)1. H2O + G00010 <=> D-Glucose + G00011 (R05981, EC 3.2.1.207). Catalysed by mannosyl-oligosaccharide alpha-1,3-glucosidase: GANAB.
4) (GlcNAc)2 (Man)9 (Asn)1 => (GlcNAc)2 (Man)8 (Asn)1. H2O + G00011 <=> D-Mannose + G10694 (R06722, EC 3.2.1.209). Catalysed by endoplasmic reticulum Man9GlcNAc2 1,2-alpha-mannosidase: MAN1B1 (106855959).
5) (GlcNAc)2 (Man)8 (Asn)1 => (GlcNAc)2 (Man)5 (Asn)1. G10694 + 3 H2O <=> G00012 + 3 D-Mannose (R12479, EC 3.2.1.113). Catalysed by mannosyl-oligosaccharide alpha-1,2-mannosidase: MAN1A1 (106853452), MAN1A2 (106857835).

[Further reactions]
- (Glc)3 (GlcNAc)2 (Man)9 (PP-Dol)1 + Protein asparagine => Dolichyl diphosphate + (Glc)3 (GlcNAc)2 (Man)9 (Asn)1. Protein asparagine + G00008 <=> Dolichyl diphosphate + G00009 (R05976, EC 2.4.99.18). Catalysed by dolichyl-diphosphooligosaccharide---protein glycosyltransferase subunit 4: OST4 (106860384); dolichyl-diphosphooligosaccharide---protein glycosyltransferase: STT3B (106857784), STT3A (106860761); dolichyl-diphosphooligosaccharide---protein glycosyltransferase subunit 1 (ribophorin I): RPN1 (106861840); dolichyl-diphosphooligosaccharide---protein glycosyltransferase subunit 2 (ribophorin II): RPN2 (106857755); dolichyl-diphosphooligosaccharide---protein glycosyltransferase subunit DAD1/OST2: DAD1 (106864006); dolichyl-diphosphooligosaccharide---protein glycosyltransferase subunit DDOST/WBP1: DDOST (106860533); dolichyl-diphosphooligosaccharide---protein glycosyltransferase subunit MAGT1/TUSC3: TUSC3 (106851506), MAGT1 (106853697); oligosaccharyltransferase complex subunit OSTC: OSTC (106854422); transmembrane protein 258: TMEM258 (106854710); dolichyl-diphosphooligosaccharide--protein glycosyltransferase subunit KCP2: KRTCAP2 (106861131).
- Dolichol => Dolichyl phosphate. CTP + Dolichol <=> CDP + Dolichyl phosphate (R01018, EC 2.7.1.108). Catalysed by dolichol kinase: DOLK (106851402).
- GDP-mannose + Dolichyl phosphate => Dolichyl phosphate D-mannose. GDP-mannose + Dolichyl phosphate <=> GDP + Dolichyl phosphate D-mannose (R01009, EC 2.4.1.83). Catalysed by dolichol-phosphate mannosyltransferase: DPM1 (106853086); dolichol phosphate-mannose biosynthesis regulatory protein: DPM2 (106851406); dolichol-phosphate mannosyltransferase subunit 3: DPM3 (106861133).
- (GlcNAc)2 (Man)5 (Asn)1 => (GlcNAc)3 (Man)5 (Asn)1. UDP-N-acetyl-D-glucosamine + G00012 <=> UDP + G00013 (R05983, EC 2.4.1.101). Catalysed by alpha-1,3-mannosyl-glycoprotein beta-1,2-N-acetylglucosaminyltransferase: MGAT1 (106863344).
- Dolichyl diphosphate => Dolichyl phosphate. Dolichyl diphosphate + H2O <=> Dolichyl phosphate + Orthophosphate (R01004, EC 3.6.1.43). Catalysed by dolichyldiphosphatase: DOLPP1 (106851341).
- Polyprenol => Dolichol. Dolichol + NADP+ <=> Polyprenol + NADPH + H+ (R12299, EC 1.3.1.94). Catalysed by 3-oxo-5-alpha-steroid 4-dehydrogenase 3 / polyprenol reductase: SRD5A3 (106851453).
- Polyprenol => ditrans,polycis-Polyprenal. Polyprenol + NAD+ <=> ditrans,polycis-Polyprenal + NADH + H+ (R13402, EC 1.1.1.441). Catalysed by polyprenol dehydrogenase [NAD(P)H]: DHRSX (106862870).
- ditrans,polycis-Polyprenal => Dolichal. Dolichal + NADP+ <=> ditrans,polycis-Polyprenal + NADPH + H+ (R13444, EC 1.3.1.94). Catalysed by 3-oxo-5-alpha-steroid 4-dehydrogenase 3 / polyprenol reductase: SRD5A3.
- Dolichal => Dolichol. Dolichol + NADP+ <=> Dolichal + NADPH + H+ (R13403, EC 1.1.1.441). Catalysed by polyprenol dehydrogenase [NAD(P)H]: DHRSX.

[Interactions and regulation (reference wiring, genes placed by orthology)]
- MAN1B1 is linked to MAN1A1/MAN1A2 (relation type not given).
- MAN1A1/MAN1A2 is linked to MGAT1 (relation type not given).

[Other genes on the map]
- ST6GAL2 (106863904): beta-galactoside alpha-2,6-sialyltransferase 2 [K00779; EC 2.4.3.1]

[Modules complete in this genome]
- N-glycan precursor biosynthesis (M00055)
- N-glycosylation by oligosaccharyltransferase (M00072)
- N-glycan precursor trimming (M00073)
- N-glycan biosynthesis, complex type (M00075)
